Organism: Galbibacter orientalis DSM 19592. Proteins placed by automatic annotation (unreviewed entries).

Sub-pathway: sulfite from sulfate
Step 2 of 3: adenylyl-sulfate kinase (EC 2.7.1.25). Genes: cysC (JoomaDRAFT_2218, I3C6G3)
  adenosine 5'-phosphosulfate + ATP = 3'-phosphoadenylyl sulfate + ADP + H(+) [RHEA:24152]

Pathway: hydrogen sulfide biosynthesis (sulfur metabolism) in Galbibacter orientalis DSM 19592.
